Organism: Natronoflexus pectinivorans. Proteins placed by automatic annotation (unreviewed entries).

Other members. Genes: EV194_110139 (A0A4R2GGM7), EV194_110137 (A0A4R2GIL0)

Pathway: Fe-Mo cofactor biosynthesis (cofactor biosynthesis) in Natronoflexus pectinivorans.
